Organism: Ananas comosus
Source: PineappleCyc enzyme list, placed on PMN pathways by enzyme name (computationally predicted pathway/genome database)

Reactions in order:
1. UDP-α-D-glucose + a 1,4-β-D-glucan => a 1,4-β-D-glucan + UDP (EC 2.4.1.168)
   no enzyme is linked to this step in the database
2. a 1,4-β-D-glucan + UDP-α-D-xylose => a GXGG xylogulcan + UDP (EC 2.4.2.39)
   enzyme: xyloglucan 6-xylosyltransferase, encoded by Aco010455, Aco004974, Aco021266, Aco008598, Aco016702, Aco012110, Aco000968, Aco012320, Aco008242, Aco011603, Aco013494, Aco007786, Aco020454, Aco001828, Aco020455
3. a GXGG xylogulcan + 2 UDP-α-D-xylose => an XXXG xylogulcan + 2 UDP + 2 H+ (EC 2.4.2.39)
   enzyme: xyloglucan 6-xylosyltransferase, encoded by Aco010455, Aco004974, Aco021266, Aco008598, Aco016702, Aco012110, Aco000968, Aco012320, Aco008242, Aco011603, Aco013494, Aco007786, Aco020454, Aco001828, Aco020455
4. UDP-α-D-galactose + an XXXG xylogulcan => an XXLG xylogulcan + UDP
   enzyme: xyloglucan galactosyltransferase, encoded by Aco026944, Aco031817, Aco015546, Aco006797, Aco006799, Aco006800, Aco014628, Aco006798, Aco006796, Aco011730
5. UDP-α-D-galactose + an XXLG xylogulcan => an XLLG xylogulcan + UDP
   no enzyme is linked to this step in the database
6. GDP-β-L-fucose + an XLLG xylogulcan => an XLFG xylogulcan + GDP + H+ (EC 2.4.1)
   no enzyme is linked to this step in the database

Genes (25): Aco010455, Aco004974, Aco021266, Aco008598, Aco016702, Aco012110, Aco000968, Aco012320, Aco008242, Aco011603, Aco013494, Aco007786, Aco020454, Aco001828, Aco020455, Aco026944, Aco031817, Aco015546, Aco006797, Aco006799, Aco006800, Aco014628, Aco006798, Aco006796, Aco011730

Pathway name: xyloglucan biosynthesis

Identifier: PWY-5936
Pathway class: Polysaccharide Biosynthesis
Evidence in the reference record: experimental
References: PMID 17011813, 12837954, 12032363

Summary (from the reference record of this pathway):
General Background Xyloglucan is the major component of the hemicellulose in cell walls of dicotyledon type I and non-graminaceous monocotyledons plants. It also exists in some seeds of trees growing in the tropical zone. Xyloglucan interacts with cellulose microfibrils via hydrogen bonds to form a structural network that is assumed to play a key role in cell wall integrity. Cross-linking between the xyloglucan chains is a major factor in the stability of the resulting three-dimensional matrix. Xyloglucan has a backbone of β-1,4-linked glucose residues, most of which are substituted in C-6 by α-D-xylosyl residues [PMID 8252539]. Some of the xylosyl residues are further substituted by (1,2)-β-D-galactosyl residues, and some of the galactosyl residues are capped by (1,2)-α-L-fucose [PMID 12837954, 17011813]. A common terminology uses G for basic non-substituted glucosyl units within a xylosylglycan, X for glucose residues substituted by α-D-xylose, L for glucose residues substituted by α-D-xylose and β-D-galactose, and F for glucose residues substituted by α-D-xylose, β-D-galactose and α-L-fucose. Fucosyl residues are typically absent from seed xyloglucans but present on the xyloglucans in the vegatative portions of the same plant. Most xylosylglucans consist of repeating heptasaccharide XXXG units. The average molecular weight of xyloglucan is more than 50 000. About This Pathway The biosynthesis of xyloglucan is still not well understood. It is well established that xyloglucan is assembled within Golgi stacks and transported in Golgi-derived vesicles to the cell wall. The glucan synthase that is involved in xyloglucan synthesis is likely encoded by AT3G28180 gene, characterized from Nasturtium and Arabidopsis [PMID 17488821]. Three xyloglucan 6-xylosyltransferase enzymes that catalyze the transfer of xylose from UDP-α-D-xylose onto β(1,4)-linked glucan chains have been reported from Arabidopsis thaliana [PMID 12032363, 16982611, 18557833]. Two of the enzymes (AT3G62720 and AT4G02500) were shown to preferentially add one xylose to unsubstituted glucans at the second position from the non-reducing end. When using cellohexaose (GGGGGG), the preferred substrate, the enzymes produced mostly GGXGGG, with GGXXGG also formed after long incubations with a high substrate ratio [PMID 16982611]. While the activity of the third enzyme, AT1G74380, has not been well characterized, it has been shown that a mutant lacking it shows a reduced xyloglucan content [PMID 18557833]. A xyloglucan galactosyltransferase (AT2G20370) that attaches an α-L-D-galactose residue specifically to the third xylose residue within the XXXG core structure has been reported from Arabidopsis [PMID 12837954]. Other galactosyltransferases may be necessary for galactosylation of other opsitions [PMID 15020758]. Finally, the Arabidopsis xyloglucan α-1,2-fucosyltransferase (AT2G03220) that attaches an α-L-fucose residue to the third xylose residue within the XXXG core structure has been identified and characterized [PMID 11854459].
